Organism: Sulfurirhabdus autotrophica. Proteins placed by automatic annotation (unreviewed entries).

Sub-pathway: iminoaspartate from L-aspartate (oxidase route)
Step 1 of 1: L-aspartate oxidase (EC 1.4.3.16). Genes: EDC63_101182 (A0A4R3YCN0)
  L-aspartate + O2 = iminosuccinate + H2O2 [RHEA:25876]

Sub-pathway: quinolinate from iminoaspartate
Step 1 of 1: quinolinate synthase (EC 2.5.1.72). Genes: nadA (EDC63_11496, A0A4R3XWT7)
  iminosuccinate + dihydroxyacetone phosphate = quinolinate + phosphate + 2 H2O + H(+) [RHEA:25888]

Sub-pathway: nicotinate D-ribonucleotide from quinolinate
Step 1 of 1: nicotinate-nucleotide diphosphorylase (carboxylating) (EC 2.4.2.19). Genes: EDC63_101338 (A0A4R3YGL0)
  nicotinate beta-D-ribonucleotide + CO2 + diphosphate = quinolinate + 5-phospho-alpha-D-ribose 1-diphosphate + 2 H(+) [RHEA:12733]

Sub-pathway: deamido-NAD(+) from nicotinate D-ribonucleotide
Step 1 of 1: nicotinate-nucleotide adenylyltransferase (EC 2.7.7.18). Genes: nadD (EDC63_10429, A0A4R3Y8R5)
  nicotinate beta-D-ribonucleotide + ATP + H(+) = deamido-NAD(+) + diphosphate [RHEA:22860]

Sub-pathway: NAD(+) from deamido-NAD(+) (L-Gln route)
Step 1 of 1: NAD(+) synthase (glutamine-hydrolyzing) (EC 6.3.5.1). Genes: nadE (EDC63_101403, A0A4R3YEE1)
  deamido-NAD(+) + L-glutamine + ATP + H2O = L-glutamate + AMP + diphosphate + NAD(+) + H(+) [RHEA:24384]

Not placed at a step:
Other members. Genes: EDC63_12515 (A0A4R3XTG8)

Pathway: NAD(+) biosynthesis (cofactor biosynthesis) in Sulfurirhabdus autotrophica.
